Gut microbiome atlas model msp_1508: Cysteine and methionine metabolism
Organism: unclassified Ruminococcaceae (metagenomic species pangenome msp_1508)
20 reactions.
The model file names no subsystems; reactions are grouped by the subsystem or pathway that their identifiers have in BiGG, VMH, KEGG or MetaCyc, so a group may be only a fragment of its pathway.

1. serine O-acetyltransferase, EC 2.3.1.30
   Acetyl-CoA + L-Serine => CoA + O-Acetyl-L-serine  (cytosol)

2. O3-Acetyl-L-serine acetate-lyase (adding hydrogen sulfide), EC 2.5.1.47, 2.5.1.65, 4.2.99.8
   H2S + O-Acetyl-L-serine => Acetate + H+ + L-Cysteine  (cytosol)

3. O-Acetyl-L-homoserine succinate-lyase (adding cysteine), EC 2.5.1.49, 4.2.99.9
   L-Cysteine + O-Acetyl-L-homoserine <=> Acetate + Cystathionine  (cytosol)

4. L-Cysteine L-homocysteine-lyase (deaminating), EC 4.1.99.1, 4.4.1.1, 4.4.1.8
   H2O + L-Cysteine => NH3 + Pyruvate + H2S  (cytosol)

5. L-Cystine Lysteine-lyase (deaminating), EC 4.4.1.1, 4.4.1.8
   H2O + L-Cystine <=> NH3 + Pyruvate + Thiocysteine  (cytosol)

6. O-Acetyl-L-homoserine acetate-lyase (adding methanethiol), EC 2.5.1.49, 4.2.99.8, 4.2.99.10
   H2S + O-Acetyl-L-homoserine => Acetate + H+ + Homocysteine  (cytosol)

7. S-Adenosyl-L-homocysteine hydrolase, EC 3.3.1.1
   Adenosine + Homocysteine => H2O + S-Adenosyl-homocysteine  (cytosol)

8. S-Adenosyl-L-homocysteine homocysteinylribohydrolase, EC 3.2.2.9
   H2O + S-Adenosyl-homocysteine <=> Adenine + S-Ribosylhomocysteine  (cytosol)

9. Methylthioadenosine methylthioribohydrolase, EC 3.2.2.16, 3.2.2.9
   H2O + 5-Methylthioadenosine <=> Adenine + 5-Methylthio-D-ribose  (cytosol)

10. 5-Methyltetrahydrofolate:L-homocysteine S-methyltransferase, EC 2.1.1.13, 2.1.1.14
   5-Methyltetrahydrofolate + Homocysteine => L-Methionine + Tetrahydrofolate  (cytosol)

11. ATP:L-methione S-adenosyltransferase, EC 2.5.1.6
   H2O + ATP + L-Methionine <=> Phosphate + PPi + S-Adenosyl-L-methionine  (cytosol)

12. S-Adenosyl-L-methionine:DNA (cytosine-5-)-methyltransferase, EC 2.1.1.37
   S-Adenosyl-L-methionine + DNA cytosine => S-Adenosyl-homocysteine + H+ + DNA 5-methylcytosine  (cytosol)

13. O-Succinyl-L-homoserine succinate-lyase (adding cysteine), EC 2.5.1.48, 4.2.99.9, 2.5.1.-
   H2S + O-Succinyl-L-homoserine => Succinate + H+ + Homocysteine  (cytosol)

14. L-Cysteine:2-oxoglutarate aminotransferase, EC 2.6.1.3, 2.6.1.1
   2-Oxoglutarate + L-Cysteine <=> L-Glutamate + Mercaptopyruvate  (cytosol)

15. L-Cysteate:2-oxoglutarate aminotransferase, EC 2.6.1.1
   2-Oxoglutarate + L-Cysteate <=> L-Glutamate + 3-Sulfopyruvate  (cytosol)

16. 3-Sulfino-L-alanine:2-oxoglutarate aminotransferase, EC 2.6.1.1
   L-Glutamate + 3-Sulfinopyruvate => 2-Oxoglutarate + 3-Sulfinoalanine  (cytosol)

17. Acetyl-CoA:L-homoserine O-acetyltransferase, EC 2.3.1.31
   Acetyl-CoA + L-Homoserine => CoA + O-Acetyl-L-homoserine  (cytosol)

18. O-Acetyl-L-homoserine acetate-lyase (adding methanethiol), EC 2.5.1.49
   H2S2O3 + O-Acetyl-L-homoserine + trdrd => Acetate + Sulfite + Homocysteine + trdox  (cytosol)

19. Succinyl-CoA:L-homoserine O-succinyltransferase, EC 2.3.1.46
   Succinyl-CoA + L-Homoserine => CoA + O-Succinyl-L-homoserine  (cytosol)

20. O-Succinyl-L-homoserine succinate-lyase (adding cysteine), EC 2.5.1.48, 4.2.99.9
   H2O + O-Succinyl-L-homoserine => NH3 + Succinate + H+ + 2-Oxobutyrate  (cytosol)